# External stimuli response > pathogen > defense mechanisms > systemic acquired resistance (SAR) > pipecolic acid metabolism > aminotransferase (ALD1)

Organism: Citrus clementina
Source: MapMan bin assignment (PLAZA 5.0)

Genes assigned to this bin (1):
- LOC18041352 (LL-diaminopimelate aminotransferase, chloroplastic)

Identifier: 26.9.3.1.5.1
Parent bin: External stimuli response > pathogen > defense mechanisms > systemic acquired resistance (SAR) > pipecolic acid metabolism
